AGORA2 Lachnospiraceae nov ERR1022478: Methionine and cysteine metabolism
Organism: Lachnospiraceae nov ERR1022478
13 reactions and 16 genes.
Reactions are grouped by the subsystem they have in other AGORA2 strains.

- S-Adenosyl-L-homocysteine + H2O ⇌ Adenosine + L-homocysteine in the cytoplasm. Adenosylhomocysteinase (EC 3.3.1.1), encoded by ERR1022478.contigs.RAST.CDS.2552. MetaNetX MNXR578.
- O-Acetyl-L-homoserine + Reduced thioredoxin + thiosulfate(2-) ⇌ Acetate + H+ + L-homocysteine + Sulfite + Oxidized thioredoxin in the cytoplasm. O-Acetyl-L-homoserine acetate-lyase (EC 2.5.1.49), encoded by ERR1022478.contigs.RAST.CDS.1337 or ERR1022478.contigs.RAST.CDS.2303 or ERR1022478.contigs.RAST.CDS.466. MetaNetX MNXR93985.
- O-Acetyl-L-serine + Reduced thioredoxin + thiosulfate(2-) ⇌ Acetate + L-cysteine + H+ + Sulfite + Oxidized thioredoxin in the cytoplasm. cysteine synthase (Thiosulfate) (EC 2.5.1.47), encoded by ERR1022478.contigs.RAST.CDS.1338 or ERR1022478.contigs.RAST.CDS.460. MetaNetX MNXR82091.
- 5-Methyltetrahydrofolate + L-homocysteine ⇌ H+ + L-methionine + 5,6,7,8-Tetrahydrofolate in the cytoplasm. 5-MethyltetrahydrofolateL-homocysteine S-methyltransferase (EC 2.1.1.13), encoded by ERR1022478.contigs.RAST.CDS.1840 or ERR1022478.contigs.RAST.CDS.1839. MetaNetX MNXR3495.
- ATP + H2O + L-methionine → S-Adenosyl-L-methionine + phosphate + Diphosphate in the cytoplasm. Methionine Adenosyltransferase (EC 2.5.1.6), encoded by ERR1022478.contigs.RAST.CDS.411 or ERR1022478.contigs.RAST.CDS.2346. Rhea 21083; KEGG R00177; MetaNetX MNXR101407.
- S-Adenosyl-L-homocysteine + H2O ⇌ Adenine + S-Ribosyl-L-homocysteine in the cytoplasm. S-adenosylhomocysteine nucleosidase reversible (EC 3.2.2.9), encoded by ERR1022478.contigs.RAST.CDS.2634 and ERR1022478.contigs.RAST.CDS.2634. MetaNetX MNXR579.
- S-Ribosyl-L-homocysteine → 4,5-dihydroxy-2,3-pentanedione + L-homocysteine in the cytoplasm. S-ribosylhomocysteine cleavage enzyme (EC 4.4.1.21), encoded by ERR1022478.contigs.RAST.CDS.340. MetaNetX MNXR4623.
- O-Acetyl-L-homoserine + Hydrogen sulfide → Acetate + H+ + L-homocysteine in the cytoplasm. O-acetylhomoserine (thiol)-lyase (EC 2.5.1.49), encoded by ERR1022478.contigs.RAST.CDS.1337 or ERR1022478.contigs.RAST.CDS.2303 or ERR1022478.contigs.RAST.CDS.466. MetaNetX MNXR30666.
- L-homoserine + Succinyl-CoA → CoA + O-Succinyl-L-homoserine in the cytoplasm. homoserine O-succinyltransferase (EC 2.3.1.46), encoded by ERR1022478.contigs.RAST.CDS.2737. MetaNetX MNXR3051.
- Hydrogen sulfide + O-Succinyl-L-homoserine → H+ + L-homocysteine + Succinate in the cytoplasm. O-succinylhomoserine lyase (H2S), irreversible (EC 4.2.99.9), encoded by ERR1022478.contigs.RAST.CDS.2303 or ERR1022478.contigs.RAST.CDS.1337 or ERR1022478.contigs.RAST.CDS.466. MetaNetX MNXR32404.
- Acetyl-CoA + L-serine → O-Acetyl-L-serine + CoA in the cytoplasm. Serine acetyltransferase (EC 2.3.1.30), encoded by ERR1022478.contigs.RAST.CDS.1618. MetaNetX MNXR4808.
- O-Acetyl-L-serine + Hydrogen sulfide → Acetate + L-cysteine + H+ in the cytoplasm. cysteine synthase (EC 2.5.1.47), encoded by ERR1022478.contigs.RAST.CDS.460 or ERR1022478.contigs.RAST.CDS.1338. MetaNetX MNXR30965.
- L-serine → Ammonium + Pyruvate in the cytoplasm. L-Serine Ammonia-Lyase Ec:4.3.1.17, encoded by ERR1022478.contigs.RAST.CDS.455 and ERR1022478.contigs.RAST.CDS.454. MetaNetX MNXR84190.